RNA biosynthesis > RNA polymerase II-dependent transcription > transcription initiation > TFIIf basal transcription factor heterodimer > subunit beta
Anthoceros agrestis, MapMan bin assignment (PLAZA 5.0)

Identifier: 15.3.3.4.2
Parent bin: RNA biosynthesis > RNA polymerase II-dependent transcription > transcription initiation > TFIIf basal transcription factor heterodimer

Genes assigned to this bin (8):
AagrBONN_evm.TU.Sc2ySwM_117.1064, AagrBONN_evm.TU.Sc2ySwM_117.1066, AagrBONN_evm.TU.Sc2ySwM_344.2457, AagrBONN_evm.TU.Sc2ySwM_368.1953, AagrBONN_evm.TU.Sc2ySwM_368.1955, AagrBONN_evm.TU.Sc2ySwM_368.1956, AagrBONN_evm.TU.Sc2ySwM_368.3268, AagrBONN_evm.TU.Sc2ySwM_368.3271
